A KEGG organism pathway
Organism: Neobacillus novalis (Prokaryotes > Bacteria > Bacilli > Neobacillus)
Genes are placed on KEGG's reference pathway by orthology. The organism may not use every step.

[Reactions]
- Daidzin => Daidzein. Daidzin + H2O <=> Daidzein + beta-D-Glucose (R13051, EC 3.2.1.21). Catalysed by beta-glucosidase: QNH39_26170, QNH39_04085.
- Genistin => Genistein. Genistin + H2O <=> Genistein + beta-D-Glucose (R13052, EC 3.2.1.21). Catalysed by beta-glucosidase: QNH39_26170, QNH39_04085.
- Isoquercitrin => Quercetin. Isoquercitrin + H2O <=> Quercetin + beta-D-Glucose (R13065, EC 3.2.1.21). Catalysed by beta-glucosidase: QNH39_26170, QNH39_04085.
- Naringenin 7-O-beta-D-glucoside => Naringenin. Naringenin 7-O-beta-D-glucoside + H2O <=> Naringenin + beta-D-Glucose (R13081, EC 3.2.1.21). Catalysed by beta-glucosidase: QNH39_26170, QNH39_04085.

Name of this pathway: Degradation of flavonoids - Neobacillus novalis
KEGG pathway nnv00946
Class: Metabolism > Biosynthesis of other secondary metabolites
